Urea degradation in Neiella litorisoli

Class: Nitrogen metabolism. Proteins placed by automatic annotation (unreviewed entries).

Sub-pathway: CO(2) and NH(3) from urea (urease route)
Step 1 of 1: urease (EC 3.5.1.5). Genes: ureA (IC617_02620, A0A8J6QFD7), ureB (IC617_02615, A0A8J6QPR9), ureC (IC617_02610, A0A8J6UIA7)
  urea + 2 H2O + H(+) = hydrogencarbonate + 2 NH4(+) [RHEA:20557]
